Solute transport > channels > CorA family > metal cation transporter (MRS/MGT)
Arabidopsis thaliana, MapMan bin assignment (MapMan store resource 532)

Identifier: 24.3.3.1
Parent bin: Solute transport > channels > CorA family

Genes assigned to this bin (10):
MGT1 MGT5 MGT10 MGT3 AT5G09720 MGT4 MGT7 MGT6 MGT9 MGT2
